MapMan bin: Cell cycle organisation > organelle division > plastid division > FtsZ ring placement > assembly regulator (ARC6)
Species: Zostera marina
Database: MapMan bin assignment (PLAZA 5.0)
Identifier: 13.6.1.2.5
Parent bin: Cell cycle organisation > organelle division > plastid division > FtsZ ring placement

Genes assigned to this bin (1):
- Zosma01g31320
